Pathway: Nicotinate and nicotinamide metabolism - Schizophyllum commune
KEGG pathway scm00760
Organism: Schizophyllum commune (Eukaryotes > Fungi > Basidiomycetes > Agaricomycetes)
Derived from the reference map by orthology, which does not show that the pathway is active here.
Class: Metabolism > Metabolism of cofactors and vitamins

NAD biosynthesis, aspartate => quinolinate => NAD (module M00115, partly present)
1. L-Aspartate => Iminoaspartate. Reaction R00481 or R07410 or R07407. No gene is listed for this step.
2. Iminoaspartate => Quinolinate. Reaction R04292. No gene is listed for this step.
3. Quinolinate => Nicotinate D-ribonucleotide. Nicotinate D-ribonucleotide + Diphosphate + CO2 <=> Quinolinate + 5-Phospho-alpha-D-ribose 1-diphosphate (R03348, EC 2.4.2.19). Catalysed by nicotinate-nucleotide pyrophosphorylase (carboxylating): SCHCODRAFT_02263611 (SCHCO_02263611).
4. Nicotinate D-ribonucleotide <=> Deamino-NAD+. ATP + Nicotinate D-ribonucleotide <=> Diphosphate + Deamino-NAD+ (R03005, EC 2.7.7.1, 2.7.7.18). Catalysed by nicotinamide mononucleotide adenylyltransferase: SCHCODRAFT_02631328 (SCHCO_02631328); nicotinamide-nucleotide adenylyltransferase: SCHCODRAFT_02521683 (SCHCO_02521683).
5. Deamino-NAD+ => NAD+. ATP + Deamino-NAD+ + L-Glutamine + H2O <=> AMP + Diphosphate + NAD+ + L-Glutamate (R00257, EC 6.3.5.1). Catalysed by NAD+ synthase (glutamine-hydrolysing): SCHCODRAFT_02618561 (SCHCO_02618561).

Further reactions
- Succinate semialdehyde => Succinate. Succinate semialdehyde + NAD+ + H2O <=> Succinate + NADH + H+ (R00713, EC 1.2.1.16). Catalysed by succinate-semialdehyde dehydrogenase / glutarate-semialdehyde dehydrogenase: SCHCODRAFT_02575450 (SCHCO_02575450).
- Succinate semialdehyde => Succinate. Succinate semialdehyde + NADP+ + H2O <=> Succinate + NADPH + H+ (R00714, EC 1.2.1.16, 1.2.1.79). Catalysed by succinate-semialdehyde dehydrogenase / glutarate-semialdehyde dehydrogenase: SCHCODRAFT_02575450.
- Nicotinate D-ribonucleotide <=> Nicotinate. Nicotinate D-ribonucleotide + Diphosphate + ADP + Orthophosphate <=> Nicotinate + 5-Phospho-alpha-D-ribose 1-diphosphate + ATP + H2O + H+ (R01724, EC 6.3.4.21). Catalysed by nicotinate phosphoribosyltransferase: SCHCODRAFT_02681370 (SCHCO_02681370).
- Nicotinate D-ribonucleotide => Nicotinate D-ribonucleoside. Nicotinate D-ribonucleotide + H2O <=> Nicotinate D-ribonucleoside + Orthophosphate (R03346, EC 3.1.3.5, 3.1.3.-). Catalysed by 5'-nucleotidase: SCHCODRAFT_02029557 (SCHCO_02029557); pyrimidine and pyridine-specific 5'-nucleotidase: SCHCODRAFT_012631 (SCHCO_012631), SCHCODRAFT_02672827 (SCHCO_02672827).
- Nicotinate D-ribonucleoside => Nicotinate D-ribonucleotide. Nicotinate D-ribonucleotide + ADP <=> Nicotinate D-ribonucleoside + ATP (R03347, EC 2.7.1.173). Catalysed by nicotinamide/nicotinate riboside kinase: SCHCODRAFT_01078651 (SCHCO_01078651).
- Nicotinate D-ribonucleoside => Nicotinate. Nicotinate D-ribonucleoside + H2O <=> Nicotinate + D-Ribose (R10046, EC 3.2.2.3). Catalysed by uridine nucleosidase: SCHCODRAFT_02622540 (SCHCO_02622540).
- Deamino-NAD+ => Nicotinate D-ribonucleotide. Deamino-NAD+ + H2O <=> AMP + Nicotinate D-ribonucleotide (R03004, EC 3.6.1.22). Catalysed by NAD+ diphosphatase: SCHCODRAFT_02521520 (SCHCO_02521520).
- NAD+ => Nicotinamide D-ribonucleotide. NAD+ + H2O <=> AMP + Nicotinamide D-ribonucleotide (R00103, EC 3.6.1.22). Catalysed by NAD+ diphosphatase: SCHCODRAFT_02521520.
- Nicotinamide D-ribonucleotide <=> NAD+. ATP + Nicotinamide D-ribonucleotide <=> Diphosphate + NAD+ (R00137, EC 2.7.7.1, 2.7.7.18). Catalysed by nicotinamide mononucleotide adenylyltransferase: SCHCODRAFT_02631328; nicotinamide-nucleotide adenylyltransferase: SCHCODRAFT_02521683.
- NAD+ => NADP+. ATP + NAD+ <=> ADP + NADP+ (R00104, EC 2.7.1.23). Catalysed by NAD+ kinase: SCHCODRAFT_082377 (SCHCO_082377).
- NAD+ => Nicotinamide. NAD+ + Histone N6-acetyl-L-lysine + H2O <=> Nicotinamide + Histone-L-lysine + O-Acetyl-ADP-ribose + H+ (R10633, EC 2.3.1.286). Catalysed by NAD-dependent protein deacetylase SIR2: SCHCODRAFT_02528569 (SCHCO_02528569); NAD-dependent protein deacetylase sirtuin 5: SCHCODRAFT_01090810 (SCHCO_01090810), SCHCODRAFT_01208624 (SCHCO_01208624).
- NAD+ => Nicotinamide. NAD+ + Protein N6-acetyl-L-lysine + H2O <=> Nicotinamide + Protein lysine + O-Acetyl-ADP-ribose + H+ (R10634, EC 2.3.1.286). Catalysed by NAD-dependent protein deacetylase SIR2: SCHCODRAFT_02528569; NAD-dependent protein deacetylase sirtuin 5: SCHCODRAFT_01090810, SCHCODRAFT_01208624.
- NAD+ <=> NADP+. NADPH + NAD+ + H+ <=> NADP+ + NADH + H+ (R13176, EC 7.1.1.1). Catalysed by proton-translocating NAD(P)+ transhydrogenase: SCHCODRAFT_02605017 (SCHCO_02605017).
- Nicotinamide D-ribonucleotide => Nicotinamide-beta-riboside. Nicotinamide D-ribonucleotide + H2O <=> Nicotinamide-beta-riboside + Orthophosphate (R02323, EC 3.1.3.5, 3.1.3.-). Catalysed by 5'-nucleotidase: SCHCODRAFT_02029557; pyrimidine and pyridine-specific 5'-nucleotidase: SCHCODRAFT_012631, SCHCODRAFT_02672827.
- Nicotinamide-beta-riboside => Nicotinamide. Nicotinamide-beta-riboside + H2O <=> Nicotinamide + D-Ribose (R01273, EC 3.2.2.3). Catalysed by uridine nucleosidase: SCHCODRAFT_02622540.
- Nicotinamide-beta-riboside => Nicotinamide D-ribonucleotide. ATP + Nicotinamide-beta-riboside <=> ADP + Nicotinamide D-ribonucleotide (R02324, EC 2.7.1.22). Catalysed by nicotinamide/nicotinate riboside kinase: SCHCODRAFT_01078651.
